# Aminoacyl-tRNA biosynthesis - Nocardioides seonyuensis
KEGG pathway nsn00970
Organism: Nocardioides seonyuensis (Prokaryotes > Bacteria > Actinomycetota > Nocardioides)
The steps and any description are KEGG's general ones. This genome's genes are matched to them by orthology.
Only part of this genome's gene assignments is listed here.
Class: Genetic Information Processing > Translation

Reactions
- L-Tyrosine => L-Tyrosyl-tRNA(Tyr). ATP + L-Tyrosine + tRNA(Tyr) <=> AMP + Diphosphate + L-Tyrosyl-tRNA(Tyr) (R02918, EC 6.1.1.1). Catalysed by tyrosyl-tRNA synthetase: EXE58_15050.
- L-Alanine => L-Alanyl-tRNA. ATP + L-Alanine + tRNA(Ala) <=> AMP + Diphosphate + L-Alanyl-tRNA (R03038, EC 6.1.1.7). Catalysed by alanyl-tRNA synthetase: alaS (EXE58_18440).
- L-Arginine => L-Arginyl-tRNA(Arg). ATP + L-Arginine + tRNA(Arg) <=> AMP + Diphosphate + L-Arginyl-tRNA(Arg) (R03646, EC 6.1.1.19). Catalysed by arginyl-tRNA synthetase: EXE58_14150.
- L-Asparaginyl-tRNA(Asn) => L-Aspartyl-tRNA(Asn). L-Asparaginyl-tRNA(Asn) + L-Glutamate + Orthophosphate + ADP <=> L-Aspartyl-tRNA(Asn) + L-Glutamine + ATP + H2O (R04212, EC 6.3.5.6). Catalysed by aspartyl-tRNA(Asn)/glutamyl-tRNA(Gln) amidotransferase subunit A: gatA (EXE58_01520); aspartyl-tRNA(Asn)/glutamyl-tRNA(Gln) amidotransferase subunit B: gatB (EXE58_01515); aspartyl-tRNA(Asn)/glutamyl-tRNA(Gln) amidotransferase subunit C: gatC (EXE58_01525).
- L-Cysteine => L-Cysteinyl-tRNA(Cys). ATP + L-Cysteine + tRNA(Cys) <=> AMP + Diphosphate + L-Cysteinyl-tRNA(Cys) (R03650, EC 6.1.1.16). Catalysed by cysteinyl-tRNA synthetase: EXE58_04590.
- Glutaminyl-tRNA => L-Glutamyl-tRNA(Gln). Glutaminyl-tRNA + L-Glutamate + Orthophosphate + ADP <=> L-Glutamyl-tRNA(Gln) + L-Glutamine + ATP + H2O (R03905, EC 6.3.5.7). Catalysed by aspartyl-tRNA(Asn)/glutamyl-tRNA(Gln) amidotransferase subunit A: gatA; aspartyl-tRNA(Asn)/glutamyl-tRNA(Gln) amidotransferase subunit B: gatB; aspartyl-tRNA(Asn)/glutamyl-tRNA(Gln) amidotransferase subunit C: gatC.
- Glycine => Glycyl-tRNA(Gly). ATP + Glycine + tRNA(Gly) <=> AMP + Diphosphate + Glycyl-tRNA(Gly) (R03654, EC 6.1.1.14). Catalysed by glycyl-tRNA synthetase: EXE58_14935.
- L-Histidine => L-Histidyl-tRNA(His). ATP + L-Histidine + tRNA(His) <=> AMP + Diphosphate + L-Histidyl-tRNA(His) (R03655, EC 6.1.1.21). Catalysed by histidyl-tRNA synthetase: EXE58_18495.
- L-Isoleucine => L-Isoleucyl-tRNA(Ile). ATP + L-Isoleucine + tRNA(Ile) <=> AMP + Diphosphate + L-Isoleucyl-tRNA(Ile) (R03656, EC 6.1.1.5). Catalysed by isoleucyl-tRNA synthetase: EXE58_02595.
- L-Leucine => L-Leucyl-tRNA. ATP + L-Leucine + tRNA(Leu) <=> AMP + Diphosphate + L-Leucyl-tRNA (R03657, EC 6.1.1.4). Catalysed by leucyl-tRNA synthetase: EXE58_14560.
- L-Lysine => L-Lysyl-tRNA. ATP + L-Lysine + tRNA(Lys) <=> AMP + Diphosphate + L-Lysyl-tRNA (R03658, EC 6.1.1.6). Catalysed by lysyl-tRNA synthetase, class I: EXE58_10035.
- L-Methionine => L-Methionyl-tRNA. ATP + L-Methionine + tRNA(Met) <=> AMP + Diphosphate + L-Methionyl-tRNA (R03659, EC 6.1.1.10). Catalysed by methionyl-tRNA synthetase: EXE58_01785.
- L-Methionyl-tRNA + 10-Formyltetrahydrofolate <=> Tetrahydrofolate + N-Formylmethionyl-tRNA (R03940, EC 2.1.2.9). Catalysed by methionyl-tRNA formyltransferase: EXE58_10510, EXE58_17025.
- L-Phenylalanine => L-Phenylalanyl-tRNA(Phe). ATP + L-Phenylalanine + tRNA(Phe) <=> AMP + Diphosphate + L-Phenylalanyl-tRNA(Phe) (R03660, EC 6.1.1.20). Catalysed by phenylalanyl-tRNA synthetase alpha chain: pheS (EXE58_17155); phenylalanyl-tRNA synthetase beta chain: EXE58_17160.
- L-Proline => L-Prolyl-tRNA(Pro). ATP + L-Proline + tRNA(Pro) <=> AMP + Diphosphate + L-Prolyl-tRNA(Pro) (R03661, EC 6.1.1.15). Catalysed by prolyl-tRNA synthetase: EXE58_00735.
- L-Serine => L-Seryl-tRNA(Ser). ATP + L-Serine + tRNA(Ser) <=> AMP + Diphosphate + L-Seryl-tRNA(Ser) (R03662, EC 6.1.1.11). Catalysed by seryl-tRNA synthetase: serS (EXE58_07910).
- L-Threonine => L-Threonyl-tRNA(Thr). ATP + L-Threonine + tRNA(Thr) <=> AMP + Diphosphate + L-Threonyl-tRNA(Thr) (R03663, EC 6.1.1.3). Catalysed by threonyl-tRNA synthetase: EXE58_18600.
- L-Tryptophan => L-Tryptophanyl-tRNA(Trp). ATP + L-Tryptophan + tRNA(Trp) <=> AMP + Diphosphate + L-Tryptophanyl-tRNA(Trp) (R03664, EC 6.1.1.2). Catalysed by tryptophanyl-tRNA synthetase: trpS (EXE58_12600).
- L-Valine => L-Valyl-tRNA(Val). ATP + L-Valine + tRNA(Val) <=> AMP + Diphosphate + L-Valyl-tRNA(Val) (R03665, EC 6.1.1.9). Catalysed by valyl-tRNA synthetase: valS (EXE58_01725).
- L-Aspartate => L-Aspartyl-tRNA(Asp). tRNA(Asp) + L-Aspartate + ATP <=> L-Aspartyl-tRNA(Asp) + Diphosphate + AMP (R05577, EC 6.1.1.12). Catalysed by aspartyl-tRNA synthetase: aspS (EXE58_18490).
- L-Glutamate => L-Glutamyl-tRNA(Glu). tRNA(Glu) + L-Glutamate + ATP <=> L-Glutamyl-tRNA(Glu) + Diphosphate + AMP (R05578, EC 6.1.1.17). Catalysed by glutamyl-tRNA synthetase: EXE58_01215.
- L-Serine => L-Seryl-tRNA(Sec). ATP + L-Serine + tRNA(Sec) <=> AMP + Diphosphate + L-Seryl-tRNA(Sec) (R08218, EC 6.1.1.11). Catalysed by seryl-tRNA synthetase: serS.
- L-Seryl-tRNA(Sec) => L-Selenocysteinyl-tRNA(Sec). L-Seryl-tRNA(Sec) + Selenophosphoric acid <=> L-Selenocysteinyl-tRNA(Sec) + Orthophosphate (R08219, EC 2.9.1.1). Catalysed by L-seryl-tRNA(Ser) seleniumtransferase: EXE58_05830.
